EMBL GEMs Halobacteroides halobius DSM 5150: Arginine and proline metabolism
Organism: Halobacteroides halobius DSM 5150
19 reactions and 15 genes.
The model file names no subsystems; reactions are grouped by the subsystem or pathway that their identifiers have in BiGG, VMH, KEGG or MetaCyc, so a group may be only a fragment of its pathway.

reaction | equation | compartment | EC | gene rule | PMID
4-aminobutyrate transaminase | 4-Aminobutanoate + 2-Oxoglutarate → L-Glutamate + Succinic semialdehyde | cytosol | 2.6.1.19 | WP_015326454.1 | -
N-acetylglutamate synthase | Acetyl-CoA + L-Glutamate → N-Acetyl-L-glutamate + CoA + H+ | cytosol | 2.3.1.1 | WP_015326452.1 | -
Acetylglutamate kinase | N-Acetyl-L-glutamate + ATP → N-Acetyl-L-glutamyl 5-phosphate + ADP | cytosol | 2.7.2.8 | WP_015326453.1 | -
N-acetyl-g-glutamyl-phosphate reductase | N-Acetyl-L-glutamate 5-semialdehyde + NADP+ + Phosphate ⇌ N-Acetyl-L-glutamyl 5-phosphate + H+ + NADPH | cytosol | 1.2.1.38 | WP_015326451.1 | -
Acetylornithine transaminase | N2-Acetyl-L-ornithine + 2-Oxoglutarate ⇌ N-Acetyl-L-glutamate 5-semialdehyde + L-Glutamate | cytosol | 2.6.1.11 | WP_015326454.1 | -
Glutamate 5-kinase | ATP + L-Glutamate → ADP + L-Glutamate 5-phosphate | cytosol | 2.7.2.11 | WP_015327594.1 | -
Glutamate-5-semialdehyde dehydrogenase | L-Glutamate 5-phosphate + H+ + NADPH → L-Glutamate 5-semialdehyde + NADP+ + Phosphate | cytosol | 1.2.1.41 | WP_015327593.1 | -
L-glutamate 5-semialdehyde dehydratase (spontaneous) | L-Glutamate 5-semialdehyde → 1-Pyrroline-5-carboxylate + H+ + H2O | cytosol | - | none (spontaneous) | -
Pyrroline-5-carboxylate reductase | 1-Pyrroline-5-carboxylate + 2 H+ + NADPH → NADP+ + L-Proline | cytosol | 1.5.1.2 | WP_015326542.1 | -
Pyrroline-5-carboxylate reductase(nadh) | 1-Pyrroline-5-carboxylate + 2 H+ + NADH → NAD+ + L-Proline | cytosol | 1.5.99.8 | WP_015326542.1 | -
Acetylornithine deacetylase | N2-Acetyl-L-ornithine + H2O → Acetate + Ornithine | cytosol | 3.5.1.16 | - | -
Ornithine carbamoyltransferase | Carbamoyl phosphate + Ornithine ⇌ L-Citrulline + H+ + Phosphate | cytosol | 2.1.3.3 | WP_015326726.1 | -
Argininosuccinate synthase | L-Aspartate + ATP + L-Citrulline → AMP + N(omega)-(L-Arginino)succinate + H+ + Diphosphate | cytosol | 6.3.4.5 | WP_015327281.1 | -
Argininosuccinate lyase | N(omega)-(L-Arginino)succinate ⇌ L-Arginine + Fumarate | cytosol | 4.3.2.1 | WP_015327279.1 | -
Arginine decarboxylase | L-Arginine + H+ → Agmatine + CO2 | cytosol | 4.1.1.19 | - | -
Agmatinase | Agmatine + H2O → Putrescine + Urea | cytosol | 3.5.3.11 | WP_015325963.1 | -
Putrescine Transaminase | 2-Oxoglutarate + Putrescine → 4-Aminobutanal + L-Glutamate | cytosol | 2.6.1.82 | WP_015327217.1 | -
Ornithine transaminase | 2-Oxoglutarate + Ornithine → L-Glutamate + L-Glutamate 5-semialdehyde | cytosol | 2.6.1.13 | WP_015326454.1 or WP_015327217.1 | -
Carbamoyl-phosphate synthase (glutamine-hydrolysing) | 2 ATP + L-Glutamine + H2O + Bicarbonate → 2 ADP + Carbamoyl phosphate + L-Glutamate + 2 H+ + Phosphate | cytosol | 6.3.5.5 | WP_015326602.1 or (WP_015326464.1 and WP_015326602.1) or (WP_015326602.1 and WP_015326603.1) | -

Genes: WP_015326454.1, WP_015326453.1, WP_015326452.1, WP_015325963.1, WP_015326451.1, WP_015327279.1, WP_015327281.1, WP_015326602.1, WP_015326464.1, WP_015326603.1, WP_015327593.1, WP_015327594.1, WP_015326726.1, WP_015327217.1, WP_015326542.1